Glycerophospholipid metabolism in Seongchinamella sediminis

Class: Membrane lipid metabolism. Proteins placed by automatic annotation (unreviewed entries).

Member: glycerol-3-phosphate dehydrogenase [NAD(P)(+)] (EC 1.1.1.94); glycerol-3-phosphate dehydrogenase (NAD(+)) (EC 1.1.1.8). Genes: gpsA (DWB85_01925, A0A3L7E1C2), gpsA (DWB85_05900, A0A3L7E3E6)
  sn-glycerol 3-phosphate + NAD(+) = dihydroxyacetone phosphate + NADH + H(+) [RHEA:11092]
  sn-glycerol 3-phosphate + NADP(+) = dihydroxyacetone phosphate + NADPH + H(+) [RHEA:11096]
